L-valine biosynthesis in Microlunatus kandeliicorticis

Class: Amino-acid biosynthesis. Proteins placed by automatic annotation (unreviewed entries).

Sub-pathway: L-valine from pyruvate
Step 1 of 4: acetolactate synthase (EC 2.2.1.6). Genes: FHX74_003117 (A0A7W3P6W4), FHX74_003116 (A0A7W3P705)
  2 pyruvate + H(+) = (2S)-2-acetolactate + CO2 [RHEA:25249]
Step 2 of 4: ketol-acid reductoisomerase (NADP(+)) (EC 1.1.1.86); ketol-acid reductoisomerase [NAD(P)(+)] (EC 1.1.1.383). Genes: ilvC (FHX74_003115, A0A7W3P6Z2)
  (2R)-2,3-dihydroxy-3-methylbutanoate + NADP(+) = (2S)-2-acetolactate + NADPH + H(+) [RHEA:22068]
  (2R,3R)-2,3-dihydroxy-3-methylpentanoate + NADP(+) = (S)-2-ethyl-2-hydroxy-3-oxobutanoate + NADPH + H(+) [RHEA:13493]
Step 3 of 4: dihydroxy-acid dehydratase (EC 4.2.1.9). Genes: ilvD (FHX74_002863, A0A7W3IU76)
  (2R,3R)-2,3-dihydroxy-3-methylpentanoate = (S)-3-methyl-2-oxopentanoate + H2O [RHEA:27694]
  (2R)-2,3-dihydroxy-3-methylbutanoate = 3-methyl-2-oxobutanoate + H2O [RHEA:24809]
Step 4 of 4: branched-chain-amino-acid transaminase (EC 2.6.1.42). Genes: FHX74_003110 (A0A7W3IUK8)
  L-valine + 2-oxoglutarate = 3-methyl-2-oxobutanoate + L-glutamate [RHEA:24813]
  L-leucine + 2-oxoglutarate = 4-methyl-2-oxopentanoate + L-glutamate [RHEA:18321]
  L-isoleucine + 2-oxoglutarate = (S)-3-methyl-2-oxopentanoate + L-glutamate [RHEA:24801]
